# Other glycan degradation - Schistosoma haematobium (urinary blood fluke)
KEGG pathway shx00511
Organism: Schistosoma haematobium (urinary blood fluke) (Eukaryotes > Animals > other Protostomes > Flatworms)
The steps and any description are KEGG's general ones. This genome's genes are matched to them by orthology.
Class: Metabolism > Glycan biosynthesis and metabolism

[Genes]
* GLB1L_1 (MS3_00003348): Beta-galactosidase-1-like protein, variant 2 [K12309; EC 3.2.1.23]
* MS3_00002986: hypothetical protein [K12373; EC 3.2.1.52]
* MS3_00010864: hypothetical protein [K12373; EC 3.2.1.52]
* MAN2B1_1 (MS3_00004431): Lysosomal alpha-mannosidase [K12311; EC 3.2.1.24]
* MS3_00007819: hypothetical protein [K01192; EC 3.2.1.25]
* FUCA1_1 (MS3_00004505): Tissue alpha-L-fucosidase, variant 2 [K01206; EC 3.2.1.51]
* MS3_00002003: hypothetical protein [K01444; EC 3.5.1.26]
